Organism: Rattus norvegicus (translated from human by orthology)
Evidence: text mining, prediction, high-throughput screens or automatic expansion of pathway diagrams; not curated as such by hand

Text-mined or predicted regulation:
Transcription factors without a cited paper, each regulates transcription of [this gene product]: A0A8I5ZMQ8, A6IHU9, Egr1, Esr1, Foxa1, Gata2, Gata3, Mitf, Tal1 [PAZAR, DoRothEA confidence D]; A6JL80 [ReMap, DoRothEA confidence D]; Batf, Ep300, Spi1 [ENCODE-distal]; Fos [HOCOMOCO, PAZAR, DoRothEA confidence C]; Tfap2c [ARACNe-GTEx, PAZAR, DoRothEA confidence D]

Target: A0A8I6GM24
Identifier: A0A8I6GM24